Organism: Arachis duranensis

Inferred computationally, by protein orthology, from the curated rice pathway; names of forms and residue numbers follow that pathway's proteins.

Steps (the source gives no order; links and order are inferred where one step's product is used by another):

Step 1: Formation of EDS1/PAD4 complex
Reaction: Homologues of PAD4/EDS1 (OS11G0195500) + Homologues of PAD4/EDS1 (Os09g0392100) => EDS1/PAD4 complex
Takes place in: cytosol
Positive regulators: ST
Where:
  Homologues of PAD4/EDS1 (OS11G0195500) = any of Aradu.03N4G, Aradu.S073D
  Homologues of PAD4/EDS1 (Os09g0392100) = any of Aradu.XN89H, Aradu.TNP6E, Aradu.YVW15
  EDS1/PAD4 complex = complex of Homologues of PAD4/EDS1 (OS11G0195500), Homologues of PAD4/EDS1 (Os09g0392100)
  ST = salicylate
Next: step 2

Step 2: Nuclear uptake of EDs1/PAD4 complex
Reaction: EDS1/PAD4 complex [cytosol] => EDS1/PAD4 complex [nucleoplasm]
Next: step 3

Step 3: Transcription of ICS1(Os09g0361500)
Outputs: Aradu.CQN7Q
Takes place in: nucleoplasm
Positive regulators: activated CaM/CBP60g/SARD1 complex | EDS1/PAD4 complex | CPK5/Ca2+/WRKY complex
Inhibitors (-): activated CaM/CBP60a complex
Where:
  activated CaM/CBP60g/SARD1 complex = complex of Homologues of Os02g0177800, Homologues of OS03G0823900, CaM/Ca2+
  Homologues of Os02g0177800 = any of Aradu.G1Z6G, Aradu.X3GYY, Aradu.RF6Z3
  Homologues of OS03G0823900 = any of Aradu.0Q24I, Aradu.GD6AN
  CaM/Ca2+ = complex of Ca2+, Ghost homologue of CaM
  activated CaM/CBP60a complex = complex of Homologues of OS03G0823900, CaM/Ca2+
  CPK5/Ca2+/WRKY complex = complex of CPK5/Ca2+ complex, Homologues of Os06g0649000
  CPK5/Ca2+ complex = complex of Homologues of OS02G0685900, Ca2+
  Homologues of OS02G0685900 = any of Aradu.ZZ215, Aradu.CY8HB, Aradu.T8M37
  Homologues of Os06g0649000 = any of Aradu.20TYF, Aradu.KEE43

Step 4: SA binds and activates OsMPK6
Reaction: ST + Aradu.IP5K7 => activated MPK6
Takes place in: cytosol
Where:
  activated MPK6 = complex of ST, Aradu.IP5K7
Next: step 5

Step 5: Phosphorylation of WRKY 45
Reaction: Homologues of WRKY45 (Os05g0322900) => Phosphorylated WRKY 45
Takes place in: cytosol
Positive regulators: activated MPK6
Where:
  Homologues of WRKY45 (Os05g0322900) = any of Aradu.7AC9I, Aradu.92HAJ

Step 6: Transcription of JAZ8 like
Outputs: JAZ8 like
Takes place in: nucleoplasm
Where:
  JAZ8 like = any of Homologues of JAZ (Os03g0180800), Homologues of JAZ1 like (LOC_Os03g28940)
  Homologues of JAZ (Os03g0180800) = any of Aradu.61JFB, Aradu.K1J7U
  Homologues of JAZ1 like (LOC_Os03g28940) = any of Aradu.X4R7M, Aradu.J4IUU, Aradu.L18YW

Step 7: Transcription of OSNAC4
Outputs: Homologues of OsNAC4 (Os01g0816100)
Takes place in: nucleoplasm
Where:
  Homologues of OsNAC4 (Os01g0816100) = any of Aradu.UXN6T, Aradu.YFQ3P

Step 8: Transcription of WRKY62
Outputs: Homologues of Os06g0649000
Takes place in: nucleoplasm
Positive regulators: Phosphorylated WRKY 45

Step 9: Transcription of WRKY 76
Outputs: Homologues of Os06g0649000
Takes place in: nucleoplasm

Step 10: Transcription of WRKY 45
Outputs: Homologues of WRKY45 (Os05g0322900)
Takes place in: nucleoplasm

Step 11: Cu2+ Salicylic acid activate NPR3/NPR4
Reaction: Homologues of OsNH3/OsNH2/NPR3/NPR4 Like (OS03G0667100) + Cu2+ + ST => activated NPR3/NPR4
Takes place in: cytosol
Where:
  Homologues of OsNH3/OsNH2/NPR3/NPR4 Like (OS03G0667100) = any of Aradu.E8BQZ, Aradu.RPK4E
  activated NPR3/NPR4 = complex of Cu2+, ST, Homologues of OsNH3/OsNH2/NPR3/NPR4 Like (OS03G0667100)

Step 12: SNI1 dissociates from CBNAC
Reaction: SNI1/CBNAC complex => CBNAC like + Aradu.B5JI0
Takes place in: nucleoplasm
Where:
  SNI1/CBNAC complex = complex of CBNAC like, Aradu.B5JI0
  CBNAC like = any of Homologues of CBNAC like (OS08G0157900), Aradu.Y9JNS
  Homologues of CBNAC like (OS08G0157900) = any of Aradu.K2UJH, Aradu.5D5JN

Step 13: proteosomal degradation of WRKY45
Inputs: Homologues of WRKY45 (Os05g0322900)
Takes place in: cytosol

Step 14: Homologous recombiantion DNA repair (RAD51)
Reaction: Aradu.RF66L + DNA breakage => Homologous recombination/ DNA repair
Takes place in: nucleoplasm
Positive regulators: salicylate

Genes (33): Aradu.03N4G, Aradu.0Q24I, Aradu.20TYF, Aradu.5D5JN, Aradu.61JFB, Aradu.7AC9I, Aradu.92HAJ, Aradu.B5JI0, Aradu.CQN7Q, Aradu.CY8HB, Aradu.E8BQZ, Aradu.G1Z6G, Aradu.GD6AN, Aradu.IP5K7, Aradu.J4IUU, Aradu.K1J7U, Aradu.K2UJH, Aradu.KEE43, Aradu.L18YW, Aradu.RF66L, Aradu.RF6Z3, Aradu.RPK4E, Aradu.S073D, Aradu.T8M37, Aradu.TNP6E, Aradu.UXN6T, Aradu.X3GYY, Aradu.X4R7M, Aradu.XN89H, Aradu.Y9JNS, Aradu.YFQ3P, Aradu.YVW15, Aradu.ZZ215

Pathway: Salicylic acid signaling
Plant Reactome R-ADU-6788019

Parent pathway: Hormone signaling, transport, and metabolism